EMBL GEMs Nitratireductor pacificus pht 3B: Arginine and proline metabolism
Organism: Nitratireductor pacificus pht 3B
37 reactions and 41 genes.
The model file names no subsystems; reactions are grouped by the subsystem or pathway that their identifiers have in BiGG, VMH, KEGG or MetaCyc, so a group may be only a fragment of its pathway.

- N2-Acetyl-L-ornithine + H2O → Acetate + Ornithine in the cytosol. Acetylornithine deacetylase (EC 3.5.1.16), encoded by WP_008595769.1.
- Carbamoyl phosphate + Ornithine ⇌ L-Citrulline + H+ + Phosphate in the cytosol. Ornithine carbamoyltransferase (EC 2.1.3.3), encoded by WP_008594962.1.
- L-Aspartate + ATP + L-Citrulline → AMP + N(omega)-(L-Arginino)succinate + H+ + Diphosphate in the cytosol. Argininosuccinate synthase (EC 6.3.4.5), encoded by WP_008596528.1.
- N(omega)-(L-Arginino)succinate ⇌ L-Arginine + Fumarate in the cytosol. Argininosuccinate lyase (EC 4.3.2.1), encoded by WP_008595753.1 or WP_040678230.1.
- L-Arginine + Pyruvate ⇌ L-Alanine + 2-Oxoarginine in the cytosol. L Arginine pyruvate transaminase (EC 2.6.1.84), encoded by WP_008593188.1.
- H+ + 2-Oxoarginine → CO2 + 4-Guanidinobutanal in the cytosol. Oxoarginine decarboxylase (EC 4.1.1.75), encoded by WP_008597315.1.
- H2O + NAD+ + 4-Guanidinobutanal → 2 H+ + NADH + 4 Guanidinobutanoate in the cytosol. 4 Guanidinobutanoate (EC 1.2.1.54), encoded by WP_008593705.1.
- H2O + 4 Guanidinobutanoate → 4-Aminobutanoate + Urea in the cytosol. 4-Guanidinobutanoate amidinohydrolase (EC 3.5.3.7), no gene assigned.
- 4-Aminobutanoate + 2-Oxoglutarate → L-Glutamate + Succinic semialdehyde in the cytosol. 4-aminobutyrate transaminase (EC 2.6.1.19), encoded by WP_008594960.1 or WP_008597372.1.
- Acetyl-CoA + L-Glutamate → N-Acetyl-L-glutamate + CoA + H+ in the cytosol. N-acetylglutamate synthase (EC 2.3.1.1), encoded by WP_008598079.1.
- N-Acetyl-L-glutamate + ATP → N-Acetyl-L-glutamyl 5-phosphate + ADP in the cytosol. Acetylglutamate kinase (EC 2.7.2.8), encoded by WP_008593942.1.
- N-Acetyl-L-glutamate 5-semialdehyde + NADP+ + Phosphate ⇌ N-Acetyl-L-glutamyl 5-phosphate + H+ + NADPH in the cytosol. N-acetyl-g-glutamyl-phosphate reductase (EC 1.2.1.38), encoded by WP_008594151.1.
- N2-Acetyl-L-ornithine + 2-Oxoglutarate ⇌ N-Acetyl-L-glutamate 5-semialdehyde + L-Glutamate in the cytosol. Acetylornithine transaminase (EC 2.6.1.11), encoded by WP_008594960.1.
- N-Acetyl-L-glutamate 5-semialdehyde + H2O → Acetate + L-Glutamate 5-semialdehyde in the cytosol. N-acetylornithine deacetylase, encoded by WP_008595769.1.
- L-Glutamate 5-semialdehyde → 1-Pyrroline-5-carboxylate + H+ + H2O in the cytosol. L-glutamate 5-semialdehyde dehydratase (spontaneous), spontaneous (no gene).
- 1-Pyrroline-5-carboxylate + 2 H+ + NADPH → NADP+ + L-Proline in the cytosol. Pyrroline-5-carboxylate reductase (EC 1.5.1.2), encoded by WP_008593688.1.
- ATP + L-Glutamate → ADP + L-Glutamate 5-phosphate in the cytosol. Glutamate 5-kinase (EC 2.7.2.11), encoded by WP_008597003.1.
- L-Glutamate 5-phosphate + H+ + NADPH → L-Glutamate 5-semialdehyde + NADP+ + Phosphate in the cytosol. Glutamate-5-semialdehyde dehydrogenase (EC 1.2.1.41), encoded by WP_040677548.1.
- L-Glutamate + 2-keto-4-methylthiobutyrate → 2-Oxoglutarate + L-Methionine in the cytosol. 2-keto-4-methylthiobutyrate transamination (EC 2.6.1.5, 2.6.1.57), encoded by WP_008597181.1.
- 2-Oxoglutarate + Ornithine → L-Glutamate + L-Glutamate 5-semialdehyde in the cytosol. Ornithine transaminase (EC 2.6.1.13), encoded by WP_008593212.1.
- 2-Oxoglutarate + Putrescine → 4-Aminobutanal + L-Glutamate in the cytosol. Putrescine Transaminase (EC 2.6.1.82), encoded by WP_008593212.1.
- 4-Aminobutanal + H2O + NAD+ → 4-Aminobutanoate + 2 H+ + NADH in the cytosol. Aminobutyraldehyde dehydrogenase (EC 1.2.1.3), encoded by WP_008595764.1 or WP_008597727.1.
- H+ + NADH + Succinic semialdehyde ⇌ Gamma-hydroxybutyrate + NAD+ in the cytosol. Gamma-hydroxybutyrate dehydrogenase (NADH) (EC 1.1.1.61), encoded by WP_008599216.1.
- H2O + NAD+ + Succinic semialdehyde → 2 H+ + NADH + Succinate in the cytosol. Succinate-semialdehyde dehydrogenase (NAD) (EC 1.2.1.24), encoded by WP_008595829.1 or WP_008597727.1 or WP_008599216.1 or WP_040677929.1.
- H2O + NADP+ + Succinic semialdehyde → 2 H+ + NADPH + Succinate in the cytosol. Succinate-semialdehyde dehydrogenase (NADP) (EC 1.2.1.79), encoded by WP_008593082.1 or WP_008595829.1 or WP_008597676.1 or WP_008597727.1 or WP_040677929.1.
- Ornithine → Ammonium + L-Proline in the cytosol. Ornithine cyclodeaminase (EC 4.3.1.12), encoded by WP_008594793.1 or WP_008595784.1 or WP_008597654.1.
- H+ + Ornithine → CO2 + Putrescine in the cytosol. Ornithine Decarboxylase (EC 4.1.1.17), encoded by WP_008592915.1 or WP_008598971.1.
- S-Adenosylmethioninamine + Putrescine → 5-Methylthioadenosine + H+ + Spermidine in the cytosol. Spermidine synthase (EC 2.5.1.16), encoded by WP_008598379.1.
- 5-Methylthioadenosine + H2O → 5-Methylthio-D-ribose + Adenine in the cytosol. Methylthioadenosine nucleosidase (EC 3.2.2.9), encoded by WP_008597402.1.
- 5-Methylthio-D-ribose + ATP → ADP + H+ + 5-Methylthio-5-deoxy-D-ribose 1-phosphate in the cytosol. 5-methylthioribose kinase (EC 2.7.1.100), encoded by WP_008595501.1.
- 5-Methylthio-5-deoxy-D-ribose 1-phosphate ⇌ 5-Methylthio-5-deoxy-D-ribulose 1-phosphate in the cytosol. 5-methylthioribose-1-phosphate isomerase (EC 5.3.1.23), encoded by WP_008595501.1 or WP_008595502.1.
- 5-Methylthio-5-deoxy-D-ribulose 1-phosphate → H2O + 2,3-diketo-5-methylthio-1-phosphopentane in the cytosol. 5-Methylthio-5-deoxy-D-ribulose 1-phosphate dehydratase (EC 4.2.1.109), no gene assigned.
- H2O + O2 + 2,3-diketo-5-methylthio-1-phosphopentane → Formate + 2 H+ + Phosphate + 2-keto-4-methylthiobutyrate in the cytosol. 2,3-diketo-5-methylthio-1-phosphopentane degradation reaction, no gene assigned.
- S-Adenosyl-L-methionine + H+ → S-Adenosylmethioninamine + CO2 in the cytosol. Adenosylmethionine decarboxylase (EC 4.1.1.50), encoded by WP_008598378.1.
- Agmatine + H2O → Putrescine + Urea in the cytosol. Agmatinase (EC 3.5.3.11), encoded by WP_008594150.1.
- H2O + L-Prolinylglycine → Glycine + L-Proline in the cytosol. Aminopeptidase (pro-gly), encoded by WP_008594336.1 or WP_008595099.1 or WP_008596152.1.
- 2 ATP + L-Glutamine + H2O + Bicarbonate → 2 ADP + Carbamoyl phosphate + L-Glutamate + 2 H+ + Phosphate in the cytosol. Carbamoyl-phosphate synthase (glutamine-hydrolysing) (EC 6.3.5.5), encoded by WP_008597869.1 or WP_008597880.1 or (WP_008597869.1 and WP_008597880.1).

Genes: WP_008594960.1, WP_008597372.1, WP_008595764.1, WP_008597727.1, WP_008593942.1, WP_008598079.1, WP_008595769.1, WP_008598378.1, WP_008594150.1, WP_008594151.1, WP_008594336.1, WP_008595099.1, WP_008596152.1, WP_008595753.1, WP_040678230.1, WP_008596528.1, WP_008593188.1, WP_008597869.1, WP_008597880.1, WP_040677548.1, WP_008593705.1, WP_008599216.1, WP_008597003.1, WP_008597402.1, WP_008595501.1, WP_008595502.1, WP_008597315.1, WP_008594962.1, WP_008594793.1, WP_008595784.1, WP_008597654.1, WP_008592915.1, WP_008598971.1, WP_008593212.1, WP_008593688.1, WP_008598379.1, WP_008595829.1, WP_040677929.1, WP_008593082.1, WP_008597676.1, WP_008597181.1